(S)-3-hydroxy-3-methylglutaryl-CoA degradation in Euroglyphus maynei

Class: Metabolic intermediate metabolism. Proteins placed by automatic annotation (unreviewed entries).

Sub-pathway: acetoacetate from (S)-3-hydroxy-3-methylglutaryl-CoA
Step 1 of 1: hydroxymethylglutaryl-CoA lyase (EC 4.1.3.4). Genes: BLA29_010116 (A0A1Y3B3T3), BLA29_011187 (A0A1Y3BGS8)
  (3S)-3-hydroxy-3-methylglutaryl-CoA = acetoacetate + acetyl-CoA [RHEA:24404]
